Organism: Mus musculus (translated from human by orthology)
Evidence: text mining, prediction, high-throughput screens or automatic expansion of pathway diagrams; not curated as such by hand

Text-mined or predicted regulation:
1. Rps6ka3 (Ribosomal protein S6 kinase alpha-3) acts on [this gene product] [NetworKIN; PMID 17570479]
2. Transcription factors without a cited paper, each regulates transcription of [this gene product]: Brf2, Etv1, Hmgn3, Irf1, Klf6 [ReMap, DoRothEA confidence D]; Cebpa, Ctcf, Gata3, Runx1, Stat1, Tfap2c [PAZAR, DoRothEA confidence D]; Cebpb, Ep300, Fosl1, Fosl2, Foxa2, Hdac2, Hnf4g, Jun, Junb, Jund, Prdm1, Tcf4 [ENCODE-distal]; E2f1 [ENCODE-proximal, RegNetwork, TRED, DoRothEA confidence D]; E2f2 [RegNetwork, TRED, DoRothEA confidence D]; Fos, Foxa1, Gata2 [ENCODE-distal, PAZAR, DoRothEA confidence D]; Hnf4a [ENCODE-distal, HOCOMOCO, PAZAR, DoRothEA confidence C]
3. Phosphorylation at Ser805 by Rps6ka3 [KEA; PMID 17570479]

Target: Itprid2
Identifier: Q922B9
Protein name: Protein ITPRID2